# tetrapyrrole synthesis > chlorophyll synthase

Organism: Physcomitrium patens
Source: MapMan bin assignment (MapMan 3, cosmoss V1.6)

Genes assigned to this bin (1):
- Pp1s5_30V6.1

Identifier: 19.15
Parent bin: tetrapyrrole synthesis
